TRNA-queuosine biosynthesis in Mongoliitalea lutea

Class: tRNA modification. Proteins placed by automatic annotation (unreviewed entries).

Member: tRNA-guanosine(34) preQ1 transglycosylase (EC 2.4.2.29). Genes: tgt (GCM10008106_11740, A0A8J3CVT2)
  7-aminomethyl-7-carbaguanine + guanosine(34) in tRNA = 7-aminomethyl-7-carbaguanosine(34) in tRNA + guanine [RHEA:24104]
Member: S-adenosylmethionine:tRNA ribosyltransferase-isomerase (EC 2.4.99.17). Genes: queA (GCM10008106_07340, A0A8J3CWD5), queA (GCM10008106_12950, A0A8J3CWE0)
  7-aminomethyl-7-carbaguanosine(34) in tRNA + S-adenosyl-L-methionine = epoxyqueuosine(34) in tRNA + adenine + L-methionine + 2 H(+) [RHEA:32155]
Member: epoxyqueuosine reductase (EC 1.17.99.6). Genes: queG (GCM10008106_28640, A0A8J3D0H5)
  epoxyqueuosine(34) in tRNA + AH2 = queuosine(34) in tRNA + A + H2O [RHEA:32159]
